Glutamate metabolism in Aminobacterium colombiense DSM 12261
Subsystem of EMBL GEMs Aminobacterium colombiense DSM 12261, a genome-scale metabolic model of Aminobacterium colombiense DSM 12261. It holds 4 reactions and 3 genes.
The model file names no subsystems; reactions are grouped by the subsystem or pathway that their identifiers have in BiGG, VMH, KEGG or MetaCyc, so a group may be only a fragment of its pathway.

1. Glutamine synthetase (GLNS), EC 6.3.1.2
   ATP + L-Glutamate + Ammonium → ADP + L-Glutamine + H+ + Phosphate  (cytosol)
   Genes: AMICO_RS07215 [WP_013048795_1]

2. Glutamate Decarboxylase (GLUDC), EC 4.1.1.15
   L-Glutamate + H+ → 4-Aminobutanoate + CO2  (cytosol)

3. Glutamate dehydrogenase  NAD (GLUDxi), EC 1.4.1.4
   L-Glutamate + H2O + NAD+ → 2-Oxoglutarate + H+ + NADH + Ammonium  (cytosol)
   Genes: AMICO_RS01885 [WP_013047783_1]

4. Glutaminase (GLUNpp), EC 6.3.5.5
   L-Glutamine + H2O → L-Glutamate + Ammonium  (periplasm)
   Genes: WP_041459311.1